Naphthalene degradation - Pedobacter steynii
KEGG pathway psty00626
Organism: Pedobacter steynii (Prokaryotes > Bacteria > Bacteroidota > Pedobacter)
Projected from a reference pathway through KEGG orthologs, so not all of it need apply to this organism.
Class: Metabolism > Xenobiotics biodegradation and metabolism

[Reactions]
1-Hydroxymethylnaphthalene => 1-Naphthaldehyde. 1-Hydroxymethylnaphthalene + NAD+ <=> 1-Naphthaldehyde + NADH + H+ (R06917, EC 1.1.1.1). Catalysed by S-(hydroxymethyl)glutathione dehydrogenase / alcohol dehydrogenase: BFS30_22320.
(2-Naphthyl)methanol => 2-Naphthaldehyde. (2-Naphthyl)methanol + NAD+ <=> 2-Naphthaldehyde + NADH + H+ (R06927, EC 1.1.1.1). Catalysed by S-(hydroxymethyl)glutathione dehydrogenase / alcohol dehydrogenase: BFS30_22320.
